# Protein homeostasis > ubiquitin-proteasome system > ubiquitin-fold protein deconjugation > SUMO deconjugation > protease (ELS)

Organism: Oryza brachyantha
Source: MapMan bin assignment (PLAZA 5.0)

Genes assigned to this bin (3):
- OB03G30180
- LOC102707012 (putative ubiquitin-like-specific protease 1B)
- OB01G24740

Identifier: 19.2.3.2.1
Parent bin: Protein homeostasis > ubiquitin-proteasome system > ubiquitin-fold protein deconjugation > SUMO deconjugation
